One subsystem of EMBL GEMs Porticoccus hydrocarbonoclasticus MCTG13d, a genome-scale metabolic model of Porticoccus hydrocarbonoclasticus MCTG13d: 6 reactions and 7 genes.
The model file names no subsystems; reactions are grouped by the subsystem or pathway that their identifiers have in BiGG, VMH, KEGG or MetaCyc, so a group may be only a fragment of its pathway.

1. Alanine racemase, EC 5.1.1.1
   L-Alanine ⇌ D-Alanine  (cytosol)
   Genes: alr [WP_036860068_1]

2. L-alanine transaminase, EC 2.6.1.2
   2-Oxoglutarate + L-Alanine ⇌ L-Glutamate + Pyruvate  (cytosol)
   Genes: U740_RS00800 [WP_036858469_1] or U740_RS11140 [WP_051921514_1]

3. Aspartate transaminase, EC 2.6.1.1
   2-Oxoglutarate + L-Aspartate ⇌ L-Glutamate + Oxaloacetate  (cytosol)
   Genes: U740_RS00800 [WP_036858469_1] or U740_RS11140 [WP_051921514_1]

4. Aspartate semialdehyde dehydrogenase  irreversible, EC 1.2.1.11
   4-Phospho-L-aspartate + H+ + NADPH → L-Aspartate 4-semialdehyde + NADP+ + Phosphate  (cytosol)
   Genes: asd [WP_036860165_1]

5. Asparagine synthase (glutamine-hydrolysing), EC 6.3.5.4
   L-Aspartate + ATP + L-Glutamine + H2O → AMP + L-Asparagine + L-Glutamate + H+ + Diphosphate  (cytosol)
   Genes: U740_RS01660 [WP_036858606_1] or WP_081890941.1

6. L-aspartate oxidase, EC 1.4.3.2
   L-Aspartate + H2O + O2 → Hydrogen peroxide + Ammonium + Oxaloacetate  (cytosol)
   Genes: nadB [WP_036860267_1]

Subsystem: Alanine and Aspartate Metabolism